Protein biosynthesis > aminoacyl-tRNA synthetase activities > glutamate-tRNA ligase
Vaccinium macrocarpon, MapMan bin assignment (PLAZA 5.0)

Identifier: 17.2.7
Parent bin: Protein biosynthesis > aminoacyl-tRNA synthetase activities

Genes assigned to this bin (3):
- vmacro19804
- vmacro04605
- vmacro16288
